# Protein translocation > endoplasmic reticulum > GET post-translational insertion system > component GET1

Organism: Oryza sativa Kitaake
Source: MapMan bin assignment (PLAZA 5.0)

Genes assigned to this bin (1):
- OsKitaake06g068900

Identifier: 23.3.2.2
Parent bin: Protein translocation > endoplasmic reticulum > GET post-translational insertion system
